Organism: Miscanthus sinensis
Source: MapMan bin assignment (PLAZA 5.0)

Genes assigned to this bin (4):
Misin01G052200, Misin02G036000, Misin03G041200, Misin04G047700

MapMan bin: Protein biosynthesis > ribosome biogenesis > small ribosomal subunit (SSU) > SSU proteome > component RPS18
Identifier: 17.1.3.1.20
Parent bin: Protein biosynthesis > ribosome biogenesis > small ribosomal subunit (SSU) > SSU proteome
